A KEGG organism pathway
Organism: Jatrophihabitans cynanchi (Prokaryotes > Bacteria > Actinomycetota > Jatrophihabitans)
The steps and any description are KEGG's general ones. This genome's genes are matched to them by orthology.
Only part of this genome's gene assignments is listed here.

## Genes
  rplA (M6B22_09065): large subunit ribosomal protein L1 [K02863]
  rplJ (M6B22_09030): large subunit ribosomal protein L10 [K02864]
  rplK (M6B22_09070): large subunit ribosomal protein L11 [K02867]
  rplN (M6B22_08880): large subunit ribosomal protein L14 [K02874]
  rplO (M6B22_08835): large subunit ribosomal protein L15 [K02876]
  rplP (M6B22_08895): large subunit ribosomal protein L16 [K02878]
  rplR (M6B22_08850): large subunit ribosomal protein L18 [K02881]
  rplT (M6B22_20925): large subunit ribosomal protein L20 [K02887]
  rplU (M6B22_04810): large subunit ribosomal protein L21 [K02888]
  rplV (M6B22_08905): large subunit ribosomal protein L22 [K02890]
  rplW (M6B22_08920): large subunit ribosomal protein L23 [K02892]
  rplX (M6B22_08875): large subunit ribosomal protein L24 [K02895]
  M6B22_15280: 50S ribosomal protein L25/general stress protein Ctc [K02897]
  rpmA (M6B22_04805): large subunit ribosomal protein L27 [K02899]
  rpmB (M6B22_03385): large subunit ribosomal protein L28 [K02902]
  rpmC (M6B22_08890): large subunit ribosomal protein L29 [K02904]
  rplC (M6B22_08930): large subunit ribosomal protein L3 [K02906]
  rpmD (M6B22_08840): large subunit ribosomal protein L30 [K02907]
  rpmE (M6B22_19650): large subunit ribosomal protein L31 [K02909]
  rpmF (M6B22_03350): large subunit ribosomal protein L32 [K02911]
  rpmG (M6B22_09135): large subunit ribosomal protein L33 [K02913]
  rpmH (M6B22_11925): large subunit ribosomal protein L34 [K02914]
  rpmI (M6B22_20920): large subunit ribosomal protein L35 [K02916]
  rpmJ (M6B22_08750): large subunit ribosomal protein L36 [K02919]
  rplE (M6B22_08870): large subunit ribosomal protein L5 [K02931]
  rplL (M6B22_09025): large subunit ribosomal protein L7/L12 [K02935]
  rplI (M6B22_12620): large subunit ribosomal protein L9 [K02939]
  rpsA (M6B22_03165): small subunit ribosomal protein S1 [K02945]
  rpsK (M6B22_08740): small subunit ribosomal protein S11 [K02948]
  rpsL (M6B22_08955): small subunit ribosomal protein S12 [K02950]
  rpsM (M6B22_08745): small subunit ribosomal protein S13 [K02952]
  rpsO (M6B22_01750): small subunit ribosomal protein S15 [K02956]
  rpsP (M6B22_02190): small subunit ribosomal protein S16 [K02959]
  rpsQ (M6B22_08885): small subunit ribosomal protein S17 [K02961]
  rpsR (M6B22_12625): small subunit ribosomal protein S18 [K02963]
  rpsS (M6B22_08910): small subunit ribosomal protein S19 [K02965]
  rpsB (M6B22_02100): small subunit ribosomal protein S2 [K02967]
  rpsD (M6B22_08735): small subunit ribosomal protein S4 [K02986]
  rpsE (M6B22_08845): small subunit ribosomal protein S5 [K02988]
  rpsF (M6B22_12635): small subunit ribosomal protein S6 [K02990]
  rpsG (M6B22_08950): small subunit ribosomal protein S7 [K02992]
  rpsH (M6B22_08860): small subunit ribosomal protein S8 [K02994]
  rpsI (M6B22_08680): small subunit ribosomal protein S9 [K02996]

The pathway described above: Ribosome - Jatrophihabitans cynanchi
KEGG pathway jcy03010
Class: Genetic Information Processing > Translation
